Protoporphyrin-IX biosynthesis in Phenylobacterium deserti

Class: Porphyrin-containing compound metabolism. Proteins placed by automatic annotation (unreviewed entries).

Sub-pathway: 5-aminolevulinate from glycine
Step 1 of 1: 5-aminolevulinate synthase (EC 2.3.1.37). Genes: hemA (DJ018_12695, A0A328ACS6)
  succinyl-CoA + glycine + H(+) = 5-aminolevulinate + CO2 + CoA [RHEA:12921]

Sub-pathway: coproporphyrinogen-III from 5-aminolevulinate
Step 1 of 4: porphobilinogen synthase (EC 4.2.1.24). Genes: DJ018_12670 (A0A328ABB3)
  2 5-aminolevulinate = porphobilinogen + 2 H2O + H(+) [RHEA:24064]
Step 2 of 4: hydroxymethylbilane synthase (EC 2.5.1.61). Genes: hemC (DJ018_04235, A0A328AWD6)
  4 porphobilinogen + H2O = hydroxymethylbilane + 4 NH4(+) [RHEA:13185]
Step 4 of 4: uroporphyrinogen decarboxylase (EC 4.1.1.37). Genes: hemE (DJ018_05050, A0A328ASL8)
  uroporphyrinogen III + 4 H(+) = coproporphyrinogen III + 4 CO2 [RHEA:19865]

Sub-pathway: protoporphyrinogen-IX from coproporphyrinogen-III (AdoMet route)
Step 1 of 1: coproporphyrinogen dehydrogenase (EC 1.3.98.3). Genes: hemN (DJ018_09915, A0A328ACZ3)
  coproporphyrinogen III + 2 S-adenosyl-L-methionine = protoporphyrinogen IX + 2 5'-deoxyadenosine + 2 L-methionine + 2 CO2 [RHEA:15425]

Sub-pathway: protoporphyrinogen-IX from coproporphyrinogen-III (O2 route)
Step 1 of 1: coproporphyrinogen oxidase (EC 1.3.3.3). Genes: hemF (DJ018_08720, A0A328AWL6)
  coproporphyrinogen III + O2 + 2 H(+) = protoporphyrinogen IX + 2 CO2 + 2 H2O [RHEA:18257]

Sub-pathway: protoporphyrin-IX from protoporphyrinogen-IX
Step 1 of 1. Genes: DJ018_05040 (A0A328AQM0)
  protoporphyrinogen IX + 3 A = protoporphyrin IX + 3 AH2 [RHEA:62000]
